# Porphyrin metabolism - Shigella sp. PAMC 28760
KEGG pathway shq00860
Organism: Shigella sp. PAMC 28760 (Prokaryotes > Bacteria > Enterobacteria > Shigella)
Genes are placed on KEGG's reference pathway by orthology. The organism may not use every step.
Class: Metabolism > Metabolism of cofactors and vitamins

Heme biosynthesis, plants and bacteria, glutamate => heme (module M00121, complete in this genome):
Step 1: L-Glutamate => L-Glutamyl-tRNA(Glu). tRNA(Glu) + L-Glutamate + ATP <=> L-Glutamyl-tRNA(Glu) + Diphosphate + AMP (R05578, EC 6.1.1.17). Catalysed by glutamyl-tRNA synthetase: gltX (A0259_15750).
Step 2: L-Glutamyl-tRNA(Glu) => (S)-4-Amino-5-oxopentanoate. L-Glutamyl-tRNA(Glu) + NADPH + H+ <=> (S)-4-Amino-5-oxopentanoate + tRNA(Glu) + NADP+ (R04109, EC 1.2.1.70). Catalysed by glutamyl-tRNA reductase: hemA (A0259_10115).
Step 3: (S)-4-Amino-5-oxopentanoate => 5-Aminolevulinate. 5-Aminolevulinate <=> (S)-4-Amino-5-oxopentanoate (R02272, EC 5.4.3.8). Catalysed by glutamate-1-semialdehyde 2,1-aminomutase: A0259_04620.
Step 4: 5-Aminolevulinate => Porphobilinogen. 2 5-Aminolevulinate <=> Porphobilinogen + 2 H2O (R00036, EC 4.2.1.24). Catalysed by porphobilinogen synthase: A0259_05490.
Step 5: Porphobilinogen => Hydroxymethylbilane. 4 Porphobilinogen + H2O <=> Hydroxymethylbilane + 4 Ammonia (R00084, EC 2.5.1.61). Catalysed by hydroxymethylbilane synthase: hemC (A0259_00485).
Step 6: Hydroxymethylbilane => Uroporphyrinogen III. Hydroxymethylbilane <=> Uroporphyrinogen III + H2O (R03165, EC 4.2.1.75). Catalysed by uroporphyrinogen-III synthase: hemD (A0259_00480).
Step 7: Uroporphyrinogen III => Coproporphyrinogen III. Uroporphyrinogen III <=> Coproporphyrinogen III + 4 CO2 (R03197, EC 4.1.1.37). Catalysed by uroporphyrinogen decarboxylase: hemE (A0259_01575).
Step 8: Coproporphyrinogen III => Protoporphyrinogen IX. Coproporphyrinogen III + Oxygen <=> Protoporphyrinogen IX + 2 CO2 + 2 H2O (R03220, EC 1.3.3.3). Catalysed by coproporphyrinogen III oxidase: A0259_15920. Alternatively: Coproporphyrinogen III + 2 S-Adenosyl-L-methionine <=> Protoporphyrinogen IX + 2 CO2 + 2 L-Methionine + 2 5'-Deoxyadenosine (R06895, EC 1.3.98.3). Catalysed by oxygen-independent coproporphyrinogen III oxidase: A0259_00880.
Step 9: Protoporphyrinogen IX => Protoporphyrin. Protoporphyrinogen IX + 3 Quinone <=> Protoporphyrin + 3 Hydroquinone (R09489, EC 1.3.5.3). Catalysed by menaquinone-dependent protoporphyrinogen oxidase: hemG (A0259_00795).
Step 10: Protoporphyrin => Heme. Protoporphyrin + Fe2+ <=> Heme + 2 H+ (R00310, EC 4.98.1.1). Catalysed by protoporphyrin/coproporphyrin ferrochelatase: A0259_06050.

Siroheme biosynthesis, glutamyl-tRNA => siroheme (module M00846, complete in this genome):
Step 1: L-Glutamyl-tRNA(Glu) => (S)-4-Amino-5-oxopentanoate. Reaction R04109 (hemA), as in step 2 of module M00121.
Step 2: (S)-4-Amino-5-oxopentanoate => 5-Aminolevulinate. Reaction R02272 (A0259_04620), as in step 3 of module M00121.
Step 3: 5-Aminolevulinate => Porphobilinogen. Reaction R00036 (A0259_05490), as in step 4 of module M00121.
Step 4: Porphobilinogen => Hydroxymethylbilane. Reaction R00084 (hemC), as in step 5 of module M00121.
Step 5: Hydroxymethylbilane => Uroporphyrinogen III. Reaction R03165 (hemD), as in step 6 of module M00121.
Step 6: Uroporphyrinogen III => Precorrin 2. 2 S-Adenosyl-L-methionine + Uroporphyrinogen III <=> 2 S-Adenosyl-L-homocysteine + Precorrin 2 (R03194, EC 2.1.1.107). Catalysed by uroporphyrin-III C-methyltransferase / precorrin-2 dehydrogenase / sirohydrochlorin ferrochelatase: cysG (A0259_20590); uroporphyrin-III C-methyltransferase: A0259_00475.
Step 7: Precorrin 2 => Sirohydrochlorin. Precorrin 2 + NAD+ <=> Sirohydrochlorin + NADH + H+ (R03947, EC 1.3.1.76). Catalysed by uroporphyrin-III C-methyltransferase / precorrin-2 dehydrogenase / sirohydrochlorin ferrochelatase: cysG.
Step 8: Sirohydrochlorin => Siroheme. Siroheme + 2 H+ <=> Fe2+ + Sirohydrochlorin (R02864, EC 4.99.1.4). Catalysed by uroporphyrin-III C-methyltransferase / precorrin-2 dehydrogenase / sirohydrochlorin ferrochelatase: cysG.

Cobalamin biosynthesis, cobyrinate a,c-diamide => cobalamin (module M00122, partly present):
Step 1: Cob(II)yrinate a,c diamide => Adenosyl cobyrinate a,c diamide. 2 ATP + 2 Cob(II)yrinate a,c diamide + [Reduced NADPH---hemoprotein reductase] <=> 2 Triphosphate + 2 Adenosyl cobyrinate a,c diamide + [Oxidized NADPH---hemoprotein reductase] (R12184, EC 2.5.1.17). Catalysed by cob(I)alamin adenosyltransferase: A0259_10435.
Step 2: Adenosyl cobyrinate a,c diamide => Adenosyl cobyrinate hexaamide. Reaction R05225. No gene is listed for this step.
Step 3: Adenosyl cobyrinate hexaamide => Adenosyl cobinamide. Reaction R07302. No gene is listed for this step.
Step 4: Adenosyl cobinamide => Adenosyl cobinamide phosphate. Adenosyl cobinamide + ATP <=> Adenosyl cobinamide phosphate + ADP (R05221, EC 2.7.1.156). Catalysed by adenosylcobinamide kinase / adenosylcobinamide-phosphate guanylyltransferase: cobU (A0259_13825). Alternatively: Adenosyl cobinamide + GTP <=> Adenosyl cobinamide phosphate + GDP (R06558, EC 2.7.1.156). Catalysed by adenosylcobinamide kinase / adenosylcobinamide-phosphate guanylyltransferase: cobU.
Step 5: Adenosyl cobinamide phosphate => Adenosine-GDP-cobinamide. Adenosyl cobinamide phosphate + GTP <=> Adenosine-GDP-cobinamide + Diphosphate (R05222, EC 2.7.7.62). Catalysed by adenosylcobinamide kinase / adenosylcobinamide-phosphate guanylyltransferase: cobU.
Step 6: New starting compound: Dimethylbenzimidazole => N1-(5-Phospho-alpha-D-ribosyl)-5,6-dimethylbenzimidazole. Nicotinate D-ribonucleotide + Dimethylbenzimidazole <=> Nicotinate + N1-(5-Phospho-alpha-D-ribosyl)-5,6-dimethylbenzimidazole + H+ (R04148, EC 2.4.2.21). Catalysed by nicotinate-nucleotide--dimethylbenzimidazole phosphoribosyltransferase: cobT (A0259_13815).
Step 7: N1-(5-Phospho-alpha-D-ribosyl)-5,6-dimethylbenzimidazole => alpha-Ribazole. N1-(5-Phospho-alpha-D-ribosyl)-5,6-dimethylbenzimidazole + H2O <=> alpha-Ribazole + Orthophosphate (R04594, EC 3.1.3.73). Catalysed by alpha-ribazole phosphatase: A0259_06880.
Step 8: Adenosine-GDP-cobinamide + alpha-Ribazole => Cobamide coenzyme. Cobamide coenzyme + GMP <=> Adenosine-GDP-cobinamide + alpha-Ribazole (R05223, EC 2.7.8.26). Catalysed by adenosylcobinamide-GDP ribazoletransferase: cobS (A0259_13820).

Further reactions:
* Coproporphyrin III => Fe-coproporphyrin III. Fe-coproporphyrin III + 2 H+ <=> Coproporphyrin III + Fe2+ (R11329, EC 4.99.1.9). Catalysed by protoporphyrin/coproporphyrin ferrochelatase: A0259_06050.
* Cob(I)yrinate a,c diamide => Adenosyl cobyrinate a,c diamide. Cob(I)yrinate a,c diamide + ATP <=> Adenosyl cobyrinate a,c diamide + Triphosphate (R05220, EC 2.5.1.17). Catalysed by cob(I)alamin adenosyltransferase: A0259_10435.
* Uroporphyrinogen I => Coproporphyrinogen I. Uroporphyrinogen I <=> Coproporphyrinogen I + 4 CO2 (R04972, EC 4.1.1.37). Catalysed by uroporphyrinogen decarboxylase: hemE.
* Fe2+ => Fe3+. Oxygen + 4 Fe2+ + 4 H+ <=> 4 Fe3+ + 2 H2O (R00078, EC 1.16.3.1). Catalysed by bacterioferritin: A0259_20420.
* Bilirubin beta-diglucuronide => D-Urobilinogen. Bilirubin beta-diglucuronide + 2 H2O + 3 Reduced acceptor <=> D-Urobilinogen + 2 D-Glucuronate + 3 Acceptor (R04979, EC 3.2.1.31). Catalysed by beta-glucuronidase: A0259_12110.
* Heme => Heme O. Heme + H2O + trans,trans-Farnesyl diphosphate <=> Heme O + Diphosphate (R07411, EC 2.5.1.141). Catalysed by heme o synthase: A0259_05800.
* Cob(I)alamin => Cobamide coenzyme. ATP + Cob(I)alamin <=> Triphosphate + Cobamide coenzyme (R01492, EC 2.5.1.154, 2.5.1.17). Catalysed by ethanolamine utilization cobalamin adenosyltransferase: A0259_15990; cob(I)alamin adenosyltransferase: A0259_10435.
* Cobinamide => Adenosyl cobinamide. ATP + Cobinamide <=> Triphosphate + Adenosyl cobinamide (R07268, EC 2.5.1.17). Catalysed by cob(I)alamin adenosyltransferase: A0259_10435.

Modules complete in this genome:
* Heme biosynthesis, plants and bacteria, glutamate => heme (M00121)
* Siroheme biosynthesis, glutamyl-tRNA => siroheme (M00846)
